One subsystem of EMBL GEMs Spiroplasma eriocheiris DSM 21848, a genome-scale metabolic model of Spiroplasma eriocheiris DSM 21848: 3 reactions and 1 gene.
The model file names no subsystems; reactions are grouped by the subsystem or pathway that their identifiers have in BiGG, VMH, KEGG or MetaCyc, so a group may be only a fragment of its pathway.

reaction | equation | compartment | EC | gene rule | PMID
Isobutyryl-CoA mutase | Butanoyl-CoA <-> Isobutyryl-CoA | cytosol | 5.4.99.13 | - | -
Inositol 2-dehydrogenase | Myo-Inositol + NAD+ -> H+ + NADH + 2-Inosose | cytosol | 1.1.1.18 | WP_047790987.1 | -
2-ketoglutarate ferredoxin oxidoreductase | 2-Oxoglutarate + CoA + Ferredoxin (oxidized form 4:2) -> CO2 + H+ + Succinyl-CoA + Ferredoxin (reduced form 4:2) | cytosol | - | - | -

Subsystem: Central Metabolism